IMP biosynthesis via salvage pathway in Candidatus Borrelia tachyglossi

Class: Purine metabolism. Proteins placed by automatic annotation (unreviewed entries).

Sub-pathway: IMP from hypoxanthine
Step 1 of 1: hypoxanthine phosphoribosyltransferase (EC 2.4.2.8). Genes: hpt (CR532_02160, A0A2S1LWW2)
  GMP + diphosphate = guanine + 5-phospho-alpha-D-ribose 1-diphosphate [RHEA:25424]
  IMP + diphosphate = hypoxanthine + 5-phospho-alpha-D-ribose 1-diphosphate [RHEA:17973]
